Tetrahydrofolate interconversion in Naumovozyma castellii

Class: One-carbon metabolism. Proteins placed by automatic annotation (unreviewed entries).

Member: glycine hydroxymethyltransferase (EC 2.1.2.1). Genes: NCAS0B07350 (NCAS_0B07350, G0VA89), NCAS0C03800 (NCAS_0C03800, G0VD09)
  (6R)-5,10-methylene-5,6,7,8-tetrahydrofolate + glycine + H2O = (6S)-5,6,7,8-tetrahydrofolate + L-serine [RHEA:15481]
Member: methylenetetrahydrofolate dehydrogenase (NADP(+)) (EC 1.5.1.5); methenyltetrahydrofolate cyclohydrolase (EC 3.5.4.9); formate--tetrahydrofolate ligase (EC 6.3.4.3). Genes: NCAS0I01350 (NCAS_0I01350, G0VJX1)
  (6R)-5,10-methylene-5,6,7,8-tetrahydrofolate + NADP(+) = (6R)-5,10-methenyltetrahydrofolate + NADPH [RHEA:22812]
  (6R)-5,10-methenyltetrahydrofolate + H2O = (6R)-10-formyltetrahydrofolate + H(+) [RHEA:23700]
  (6S)-5,6,7,8-tetrahydrofolate + formate + ATP = (6R)-10-formyltetrahydrofolate + ADP + phosphate [RHEA:20221]
Member: methenyltetrahydrofolate cyclohydrolase (EC 3.5.4.9); methylenetetrahydrofolate dehydrogenase (NADP(+)) (EC 1.5.1.5); formate--tetrahydrofolate ligase (EC 6.3.4.3). Genes: NCAS0A07290 (NCAS_0A07290, G0V739)
  (6R)-5,10-methenyltetrahydrofolate + H2O = (6R)-10-formyltetrahydrofolate + H(+) [RHEA:23700]
  (6R)-5,10-methylene-5,6,7,8-tetrahydrofolate + NADP(+) = (6R)-5,10-methenyltetrahydrofolate + NADPH [RHEA:22812]
  (6S)-5,6,7,8-tetrahydrofolate + formate + ATP = (6R)-10-formyltetrahydrofolate + ADP + phosphate [RHEA:20221]
Other members. Genes: NCAS0C02530 (NCAS_0C02530, G0VCN3), NCAS0D03140 (NCAS_0D03140, G0VEA4)
